KBase model GCF_000473305.1: Thiamine metabolism
Organism: Bacteroidales bacterium CF
5 reactions and 3 genes.
The model file names no subsystems; reactions are grouped by the subsystem or pathway that their identifiers have in BiGG, VMH, KEGG or MetaCyc, so a group may be only a fragment of its pathway.

- ATP + Thiamin <=> AMP + TPP + H+ in the cytosol. ATP:thiamine diphosphotransferase (EC 2.7.6.2), encoded by BRDCF_RS08695.
- ATP + H+ + Thiamine phosphate <=> ADP + TPP in the cytosol. ATP:thiamin-phosphate phosphotransferase (EC 2.7.4.16), encoded by BRDCF_RS10960.
- Pyruvate + H+ + Glyceraldehyde3-phosphate => CO2 + 1-deoxy-D-xylulose5-phosphate in the cytosol. 1-Deoxy-D-xylulose-5-phosphate pyruvate-lyase (carboxylating) (EC 2.2.1.7), encoded by BRDCF_RS07635.
- ATP + H+ + 4-Amino-5-phosphomethyl-2-methylpyrimidine => ADP + 4-Amino-2-methyl-5-diphosphomethylpyrimidine in the cytosol. ATP:4-amino-2-methyl-5-phosphomethylpyrimidine phosphotransferase (EC 2.7.4.7), no gene assigned.
- 4-Methyl-5--2-phosphoethyl-thiazole + 4-Amino-2-methyl-5-diphosphomethylpyrimidine => PPi + Thiamine phosphate in the cytosol. 2-methyl-4-amino-5-hydroxymethylpyrimidine-diphosphate:4-methyl-5-(2-phosphoethyl)-thiazole 2-methyl-4-aminopyridine-5-methenyltransferase (EC 2.5.1.3), no gene assigned.

Genes: BRDCF_RS08695, BRDCF_RS07635, BRDCF_RS10960